A KEGG organism pathway
Organism: Nitratidesulfovibrio liaohensis (Prokaryotes > Bacteria > Thermodesulfobacteriota > Nitratidesulfovibrio)
Genes are placed on KEGG's reference pathway by orthology. The organism may not use every step.
Only part of this genome's gene assignments is listed here.

Reaction sequence 1 (genes listed for only part of it):
1) D-Glucose 1-phosphate => UDP-glucose. UTP + D-Glucose 1-phosphate <=> Diphosphate + UDP-glucose (R00289, EC 2.7.7.9). Catalysed by UTP--glucose-1-phosphate uridylyltransferase: galU (KPS_000078), KPS_003629.
2) UDP-glucose => Amylose. Reaction R00292.
3) From the substrate of step 1: D-Glucose 1-phosphate => ADP-glucose. Reaction R00948.
4) ADP-glucose => Amylose. ADP-glucose + Amylose <=> ADP + Amylose (R02421, EC 2.4.1.21). Catalysed by starch synthase: glgA (KPS_001034).
5) Amylose <=> Starch (R02110, EC 2.4.1.18). Catalysed by 1,4-alpha-glucan branching enzyme: glgB (KPS_001033).

Reaction sequence 2:
1) Starch => D-Glucose 1-phosphate. Starch + Orthophosphate <=> Amylose + D-Glucose 1-phosphate (R02111, EC 2.4.1.1). Catalysed by glycogen phosphorylase: glgP (KPS_003604); 4-alpha-glucanotransferase: malQ (KPS_001947).
2) D-Glucose 1-phosphate <=> D-Glucose 6-phosphate (R08639, EC 5.4.2.2). Catalysed by phosphoglucomutase: pgm (KPS_000327); phosphomannomutase / phosphoglucomutase: KPS_003103.

Further reactions:
  D-Glucose 1-phosphate => CDP-glucose. CTP + D-Glucose 1-phosphate <=> Diphosphate + CDP-glucose (R00956, EC 2.7.7.33). Catalysed by glucose-1-phosphate cytidylyltransferase: rfbF (KPS_002154).
  D-Glucose => D-Glucose 6-phosphate. ATP + D-Glucose <=> ADP + D-Glucose 6-phosphate (R00299, EC 2.7.1.2). Catalysed by glucokinase: KPS_001093.
  D-Glucose 6-phosphate <=> D-Fructose 6-phosphate (R00771, EC 5.3.1.9). Catalysed by glucose-6-phosphate isomerase: KPS_002517.
  Maltose => D-Glucose + Amylose. Amylose + n D-Glucose <=> n Maltose (R05196, EC 2.4.1.25). Catalysed by 4-alpha-glucanotransferase: malQ.

The pathway described above: Starch and sucrose metabolism - Nitratidesulfovibrio liaohensis
KEGG pathway clih00500
Class: Metabolism > Carbohydrate metabolism
